Citric Acid Cycle in Neisseria weaveri NCTC13585
Subsystem of EMBL GEMs Neisseria weaveri NCTC13585, a genome-scale metabolic model of Neisseria weaveri NCTC13585. It holds 10 reactions and 14 genes.
The model file names no subsystems; reactions are grouped by the subsystem or pathway that their identifiers have in BiGG, VMH, KEGG or MetaCyc, so a group may be only a fragment of its pathway.

- Coenzyme A + S Succinyldihydrolipoamide => Succinyl-CoA + Dihydrolipoamide in the cytosol. Oxoglutarate dehydrogenase (dihydrolipoamide S-succinyltransferase) (EC 2.3.1.61), encoded by WP_064130548.1.
- Fumarate + H2O <=> L-Malate in the cytosol. Fumarase (EC 4.2.1.2), encoded by WP_064130794.1 or WP_064130804.1.
- L-Malate + Nicotinamide adenine dinucleotide <=> H+ + Nicotinamide adenine dinucleotide - reduced + Oxaloacetate in the cytosol. Malate dehydrogenase (EC 1.1.1.37), encoded by WP_064130550.1.
- Acetyl-CoA + H2O + Oxaloacetate => Citrate + Coenzyme A + H+ in the cytosol. Citrate synthase (EC 2.3.3.3), encoded by WP_004284109.1.
- Citrate <=> Isocitrate in the cytosol. Aconitase (EC 4.2.1.3), encoded by WP_064130802.1.
- Cis-Aconitate + H2O <=> Isocitrate in the cytosol. Aconitase (half-reaction B, Isocitrate hydro-lyase) (EC 4.2.1.3), encoded by WP_064130802.1.
- Isocitrate + Nicotinamide adenine dinucleotide phosphate <=> 2-Oxoglutarate + CO2 + Nicotinamide adenine dinucleotide phosphate - reduced in the cytosol. Isocitrate dehydrogenase (NADP) (EC 1.1.1.42), encoded by WP_004284814.1.
- 2-Oxoglutarate + Coenzyme A + Nicotinamide adenine dinucleotide => CO2 + Nicotinamide adenine dinucleotide - reduced + Succinyl-CoA in the cytosol. 2-Oxogluterate dehydrogenase (EC 2.3.1.61), encoded by (WP_004284107.1 and WP_004284696.1 and WP_064130548.1) or (WP_004284107.1 and WP_064130547.1 and WP_064130548.1).
- Citrate <=> Cis-Aconitate + H2O in the cytosol. Aconitase (half-reaction A, Citrate hydro-lyase) (EC 4.2.1.3), encoded by WP_064130802.1.
- Flavin adenine dinucleotide reduced + Fumarate => Flavin adenine dinucleotide oxidized + Succinate in the cytosol. Succinate dehydrogenase (EC 1.3.5.1), encoded by WP_004284112.1 and WP_004284113.1 and WP_004284115.1 and WP_036494297.1.

Genes: WP_064130802.1, WP_064130548.1, WP_004284107.1, WP_004284696.1, WP_064130547.1, WP_004284109.1, WP_064130794.1, WP_064130804.1, WP_004284814.1, WP_064130550.1, WP_004284112.1, WP_004284113.1, WP_004284115.1, WP_036494297.1